Target: Snrpg
Organism: Mus musculus (translated from human by orthology)
Identifier: P62309
Protein name: Small nuclear ribonucleoprotein G

Regulation collected from pathway and interaction resources:
Signalling regulators without a cited paper, each activates Snrpg: Aaas, Nup153, Nup155, Nup188, Nup205, Nup210, Nup214, Nup35, Nup42, Nup43, Nup50, Nup85, Nup88, Nup93, Nup98, Pom121, Rae1, Seh1l, Srsf2, Tpr, U2af1, U2af2 [Wang]
Binding partners, no direction known: Cd2bp2 [HINT, SPIKE; PMID 17353931, 33961781, 17145710]; Clns1a [HINT, HuRI, IntAct; PMID 18984161, 33961781, 25416956, 32296183]; Cops6 [HPRD, SPIKE; PMID 16169070]; Crmp1 [HPRD, SPIKE; PMID 16169070]; Ddit4l [HPRD, HuRI, IntAct, SPIKE; PMID 16189514, 25416956, 32296183, 32814053]; Ddx20 [HINT, HPRD, SPIKE; PMID 10601333, 33961781, 16189514]; Erg28 [HPRD, SPIKE; PMID 16169070]; Fhl3 [HuRI, IntAct; PMID 25416956, 32296183]; Gdf9 [HPRD, SPIKE; PMID 16169070]; Gemin2 [HINT, Lit-BM-17; PMID 18984161, 21816274, 33961781]; Gemin6 [DIP, HINT, HPRD; PMID 15939020, 33961781]; Smn1 [HINT, HPRD, IntAct, SPIKE; PMID 10556282, 19928837, 21816274, 33961781, 9323129]; Snrnp70 [HINT, Wang; PMID 25555158, 26828962, 30975767, 33446560, 33961781, 38196034, 38778104]; Snrpb [HINT, Wang; PMID 19325628, 25555158, 30975767, 33961781, 38778104]; Snrpb2 [HINT, Wang; PMID 28502770, 29301961, 33961781, 35705093]; Snrpc [HINT, Wang; PMID 25555158, 30975767, 33961781, 38196034]; Snrpd2 [HINT, Wang; PMID 23333303, 33961781]; Snrpd3 [HINT, HPRD, SPIKE, Wang; PMID 19325628, 21113136, 21516107, 25555158, 26912367, 28076346, 28502770, 28781166, 29301961, 29360106, 29361316, 30315277, 30705154, 30728453, 30975767, 32029631, 32494006, 33007253, 33243851, 33446560, 33509932, 33961781, 35705093, 36797247, 36867703, 37165190, 38196034, 38467876, 38467877, 38484052, 38658629, 38778104, 9417867]; Snrpe [HINT, HPRD, HuRI, IntAct, Lit-BM-17, SPIKE, Wang; PMID 11226169, 18984161, 19325628, 21113136, 21516107, 21816274, 23333303, 25555158, 26912367, 28076346, 28502770, 28781166, 29301961, 29360106, 29361316, 30315277, 30705154, 30728453, 30975767, 31799625, 32029631, 32494006, 33007253, 33243851, 33446560, 33509932, 33961781, 35705093, 36797247, 36867703, 37165190, 38196034, 38467876, 38467877, 38484052, 38658629, 38778104, 9417867, 30021884, 32296183, 16189514]; Snrpf [HINT, HPRD, Wang; PMID 21516107, 33961781, 9417867]; Tacc1 [HINT, HPRD, IntAct, Lit-BM-17, SPIKE; PMID 12165861, 14603251, 17145710]; Tle1 [HPRD, SPIKE; PMID 16169070]